2'-deoxymugineic acid phytosiderophore biosynthesis

Organism: Helianthus annuus
Source: SunflowerCyc enzyme list, placed on PMN pathways by enzyme name (computationally predicted pathway/genome database)

Steps:
1. ATP + L-methionine + H2O => S-adenosyl-L-methionine + phosphate + diphosphate (EC 2.5.1.6; S-ADENMETSYN-RXN)
   enzyme: methionine adenosyltransferase, encoded by HanXRQChr07g0194741, HanXRQChr05g0148381, HanXRQChr13g0400841, HanXRQChr14g0454811, HanXRQChr01g0027791, HanXRQChr01g0027801, HanXRQChr02g0051721, HanXRQChr08g0212171
2. S-adenosyl-L-methionine => 3 H+ + L-nicotianamine + 3 S-methyl-5'-thioadenosine (EC 2.5.1.43; 2.5.1.43-RXN)
   enzyme: nicotianamine synthase, encoded by HanXRQChr10g0301401, HanXRQChr04g0096291, HanXRQChr09g0249341, HanXRQChr12g0381661, HanXRQChr15g0466271, HanXRQChr11g0336541
3. L-nicotianamine + 2-oxoglutarate <=> L-glutamate + 3''-deamino-3''-oxonicotianamine (EC 2.6.1.80; 2.6.1.80-RXN)
   enzyme: nicotianamine transferase, encoded by HanXRQChr17g0554571
4. 3''-deamino-3''-oxonicotianamine + NAD(P)H + H+ => 2'-deoxymugineate + NAD(P)+ (EC 1.1.1.285; 1.1.1.285-RXN)
   no enzyme is linked to this step in the database

Genes (15): HanXRQChr07g0194741, HanXRQChr05g0148381, HanXRQChr13g0400841, HanXRQChr14g0454811, HanXRQChr01g0027791, HanXRQChr01g0027801, HanXRQChr02g0051721, HanXRQChr08g0212171, HanXRQChr10g0301401, HanXRQChr04g0096291, HanXRQChr09g0249341, HanXRQChr12g0381661, HanXRQChr15g0466271, HanXRQChr11g0336541, HanXRQChr17g0554571

Identifier: PWY-5912
Synonyms: DMA biosynthesis; Fe acquisition; iron acquisition; strategy II Fe-acquisition
Pathway class: Siderophore and Metallophore Biosynthesis
Linked pathways: 2'-deoxymugineate -> iron reduction and absorption -> Fe(III)-phytosiderophore transport -> hydroxylated mugineic acid phytosiderophore biosynthesis
Expected taxonomic range: Poaceae
Expected taxonomic range: Poaceae
References: PMID 16926158, 18034312, 15781441, 17951455, 11346963

Summary (from the reference record of this pathway):
Higher plants display different mechanisms of iron absorption the dicots and non-grass monocots extrude both protons and reducing substances from the roots and increase ferric reductases activity in the root plasma membrane in response to Fe deficiency referred to as Strategy I or iron reduction and absorption. The graminaceous monocots or Strategy II plants solubilize Fe by secreting phytosiderophores or mugineate's as seen in Fe(III)-phytosiderophore transport. The uptake is said to be facilitated by a putative transporter for the phytosiderophore-ferric Fe(III)-PS complex without a reduction process. The secreted mugineate's solubilize Fe3+ in the rhizosphere and is reabsorbed as Fe(III)-MA complex into the root plasma membrane [PMID 15781441]. Among the grasses rice is the least efficient in Fe uptake and is prone to Fe deficiency. A mutant isolated with a defective nicotianamine transferase 1 NAAT enzyme exhibited higher Fe accumulation, it is shown that the interruption of MA biosynthesis increases the plant's potential to trigger latent Fe-accumulation systems in rice [PMID 17951455]. NAS and NAATactivities have to increase for a corresponding increase in the secretion of MA's in Fe-deficient plants. Metabolic engineering of these enzymes in Fe-deficient crops is a desired goal in agricultural biotechnology. Hordeum vulgare is resistant to Fe deficiency and most of the genes and corresponding enzymes of mugineate biosynthetic pathway have been isolated and characterized [PMID 11346963]. All these enzymes are expressed in roots of Fe-deficient plants.
